EMBL GEMs Treponema bryantii NK4A124: Glutamate metabolism
Organism: Treponema bryantii NK4A124
5 reactions and 5 genes.
The model file names no subsystems; reactions are grouped by the subsystem or pathway that their identifiers have in BiGG, VMH, KEGG or MetaCyc, so a group may be only a fragment of its pathway.

1. Glutamine synthetase, EC 6.3.1.2
   ATP + L-Glutamate + Ammonium -> ADP + L-Glutamine + H+ + Phosphate  (cytosol)
   Genes: WP_022932777.1 or WP_022932783.1

2. Glutamate synthase (NADPH), EC 1.4.1.13
   2-Oxoglutarate + L-Glutamine + H+ + NADPH -> 2 L-Glutamate + NADP+  (cytosol)
   Genes: WP_022932786.1 and WP_022932787.1

3. Glutamate Decarboxylase, EC 4.1.1.15
   L-Glutamate + H+ -> 4-Aminobutanoate + CO2  (cytosol)

4. Glutamate dehydrogenase  NAD, EC 1.4.1.4
   L-Glutamate + H2O + NAD+ -> 2-Oxoglutarate + H+ + NADH + Ammonium  (cytosol)
   Genes: WP_022931878.1

5. Glutamate dehydrogenase (NADP), EC 1.4.1.4
   L-Glutamate + H2O + NADP+ <-> 2-Oxoglutarate + H+ + NADPH + Ammonium  (cytosol)
   Genes: WP_022931878.1